A KEGG organism pathway
Organism: Pseudomonas siliginis (Prokaryotes > Bacteria > other Gammaproteobacteria > Pseudomonas)
Derived from the reference map by orthology, which does not show that the pathway is active here.
Only part of this genome's gene assignments is listed here.

Reaction sequence 1:
(1) 3-Phospho-D-glycerate => 3-Phosphonooxypyruvate. 3-Phospho-D-glycerate + NAD+ <=> 3-Phosphonooxypyruvate + NADH + H+ (R01513, EC 1.1.1.95). Catalysed by D-3-phosphoglycerate dehydrogenase / 2-oxoglutarate reductase: serA (NF676_25820).
(2) 3-Phosphonooxypyruvate => O-Phospho-L-serine. O-Phospho-L-serine + 2-Oxoglutarate <=> 3-Phosphonooxypyruvate + L-Glutamate (R04173, EC 2.6.1.52). Catalysed by phosphoserine aminotransferase: serC (NF676_19360).
(3) O-Phospho-L-serine => L-Serine. O-Phospho-L-serine + H2O <=> L-Serine + Orthophosphate (R00582, EC 3.1.3.3). Catalysed by phosphoserine phosphatase: serB (NF676_03190); phosphoserine / homoserine phosphotransferase: thrH (NF676_09480).

Reaction sequence 2 (genes listed for only part of it):
(1) Formaldehyde => Glycerone. Reaction R01440.
(2) Glycerone => Glycerone phosphate. Reaction R01011.
(3) Glycerone phosphate <=> D-Fructose 1,6-bisphosphate. D-Fructose 1,6-bisphosphate <=> Glycerone phosphate + D-Glyceraldehyde 3-phosphate (R01068, EC 4.1.2.13). Catalysed by fructose-bisphosphate aldolase, class II: fba (NF676_25200).
(4) D-Fructose 1,6-bisphosphate => D-Fructose 6-phosphate. D-Fructose 1,6-bisphosphate + H2O <=> D-Fructose 6-phosphate + Orthophosphate (R00762, EC 3.1.3.11). Catalysed by fructose-1,6-bisphosphatase I: NF676_02455.

Further reactions:
  2-Phospho-D-glycerate <=> Phosphoenolpyruvate. 2-Phospho-D-glycerate <=> Phosphoenolpyruvate + H2O (R00658, EC 4.2.1.11). Catalysed by enolase 1/2/3: eno (NF676_06105).
  Phosphoenolpyruvate => Oxaloacetate. Orthophosphate + Oxaloacetate <=> H2O + Phosphoenolpyruvate + CO2 (R00345, EC 4.1.1.31). Catalysed by phosphoenolpyruvate carboxylase: ppc (NF676_05855).
  Acetyl phosphate <=> Acetyl-CoA. Acetyl-CoA + Orthophosphate <=> CoA + Acetyl phosphate (R00230, EC 2.3.1.8). Catalysed by phosphate acetyltransferase: pta (NF676_04985).
  2-Phospho-D-glycerate <=> 3-Phospho-D-glycerate (R01518, EC 5.4.2.12). Catalysed by 2,3-bisphosphoglycerate-independent phosphoglycerate mutase: gpmI (NF676_02355).
  Formate => CO2. Formate + NAD+ <=> H+ + CO2 + NADH (R00519, EC 1.17.1.9). Catalysed by formate dehydrogenase major subunit: fdnG (NF676_14405); formate dehydrogenase iron-sulfur subunit: fdxH (NF676_14400); formate dehydrogenase subunit gamma: NF676_14395.
  Pyruvate => Phosphoenolpyruvate. ATP + Pyruvate + H2O <=> AMP + Phosphoenolpyruvate + Orthophosphate (R00199, EC 2.7.9.2). Catalysed by pyruvate, water dikinase: ppsA (NF676_09540).
  Formaldehyde => Formate. Formaldehyde + NAD+ + H2O <=> Formate + NADH + H+ (R00604, EC 1.2.1.46). Catalysed by glutathione-independent formaldehyde dehydrogenase: fdhA (NF676_24935).
  S-Formylglutathione => Formate. S-Formylglutathione + H2O <=> Formate + Glutathione (R00527, EC 3.1.2.12). Catalysed by S-formylglutathione hydrolase: fghA (NF676_06130).

This pathway is Methane metabolism - Pseudomonas siliginis.
KEGG pathway psii00680
Class: Metabolism > Energy metabolism

Modules complete in this genome:
  Serine biosynthesis, glycerate-3P => serine (M00020)
